Isoquinoline alkaloid biosynthesis in cyanobacterium UCYN-A
Subsystem of Path2Models BMID000000141476, a genome-scale metabolic model of cyanobacterium UCYN-A. It holds 2 reactions and 1 gene.
The model assigns no subsystems; reactions are grouped by the KEGG pathway of their KEGG reaction, so a group may be only a fragment of its pathway. Arrows are two-way because the pipeline did not curate directions.

reaction | equation | compartment | EC | gene rule | PMID
L-tyrosine:2-oxoglutarate aminotransferase | 2-oxoglutarate + L-tyrosine zwitterion <=> 3-(4-hydroxyphenyl)pyruvate + L-glutamate | intracellular | 2.6.1.1, 2.6.1.5, 2.6.1.57, 2.6.1.9 | UCYN_01480 | -
L-Tyrosine:oxygen oxidoreductase (deaminating) | H(+) + H2O + dioxygen + L-tyrosine zwitterion <=> H(+) + NH4(+) + 3-(4-hydroxyphenyl)pyruvate + hydrogen peroxide | intracellular | 1.4.3.2 | UCYN_01480 | -